Xylan degradation in Nonomuraea polychroma

Class: Glycan degradation. Proteins placed by automatic annotation (unreviewed entries).

Other members. Genes: EDD27_1260 (A0A438LZV2)
